Acetyl-CoA biosynthesis in Frigoriglobus tundricola

Class: Metabolic intermediate biosynthesis. Proteins placed by automatic annotation (unreviewed entries).

Sub-pathway: acetyl-CoA from acetate
Step 1 of 2: acetate kinase (EC 2.7.2.1). Genes: ackA (FTUN_0920, A0A6M5YIN8), ackA (FTUN_2170, A0A6M5YKZ2)
  acetate + ATP = acetyl phosphate + ADP [RHEA:11352]
